Organism: Paenarthrobacter aurescens. Proteins placed by automatic annotation (unreviewed entries).

Sub-pathway: L-isoleucine from 2-oxobutanoate
Step 1 of 4: acetolactate synthase (EC 2.2.1.6). Genes: ilvH (AAU01_31820, A0A4Y3NH86), AAU01_31810 (A0A4Y3NMM0)
  2 pyruvate + H(+) = (2S)-2-acetolactate + CO2 [RHEA:25249]
Step 2 of 4: ketol-acid reductoisomerase (NADP(+)) (EC 1.1.1.86); ketol-acid reductoisomerase [NAD(P)(+)] (EC 1.1.1.383). Genes: ilvC (AAU01_31830, A0A4Y3NMX8)
  (2R)-2,3-dihydroxy-3-methylbutanoate + NADP(+) = (2S)-2-acetolactate + NADPH + H(+) [RHEA:22068]
  (2R,3R)-2,3-dihydroxy-3-methylpentanoate + NADP(+) = (S)-2-ethyl-2-hydroxy-3-oxobutanoate + NADPH + H(+) [RHEA:13493]
Step 3 of 4: dihydroxy-acid dehydratase (EC 4.2.1.9). Genes: ilvD_1 (AAU01_31800, A0A4Y3NIX4), ilvD_2 (AAU01_37440, A0A4Y3NQF0)
  (2R)-2,3-dihydroxy-3-methylbutanoate = 3-methyl-2-oxobutanoate + H2O [RHEA:24809]
  (2R,3R)-2,3-dihydroxy-3-methylpentanoate = (S)-3-methyl-2-oxopentanoate + H2O [RHEA:27694]
Step 4 of 4: branched-chain-amino-acid transaminase (EC 2.6.1.42). Genes: ilvE (AAU01_31940, A0A4Y3NNU7)
  L-leucine + 2-oxoglutarate = 4-methyl-2-oxopentanoate + L-glutamate [RHEA:18321]
  L-valine + 2-oxoglutarate = 3-methyl-2-oxobutanoate + L-glutamate [RHEA:24813]
  L-isoleucine + 2-oxoglutarate = (S)-3-methyl-2-oxopentanoate + L-glutamate [RHEA:24801]

Pathway: L-isoleucine biosynthesis (amino-acid biosynthesis) in Paenarthrobacter aurescens.
